GMP biosynthesis in Nitrospira defluvii

Class: Purine metabolism. Proteins placed by automatic annotation (unreviewed entries).

Sub-pathway: GMP from XMP (L-Gln route)
Step 1 of 1: GMP synthase (glutamine-hydrolyzing) (EC 6.3.5.2). Genes: guaA (NIDE1422, B3U4L1)
  XMP + L-glutamine + ATP + H2O = GMP + L-glutamate + AMP + diphosphate + 2 H(+) [RHEA:11680]
